A KEGG organism pathway
Organism: Bacillus zhangzhouensis (Prokaryotes > Bacteria > Bacilli > Bacillus)
The steps and any description are KEGG's general ones. This genome's genes are matched to them by orthology.
Only part of this genome's gene assignments is listed here.

Reaction sequence 1 (genes listed for only part of it):
Step 1: L-Aspartate => 4-Phospho-L-aspartate. ATP + L-Aspartate <=> ADP + 4-Phospho-L-aspartate (R00480, EC 2.7.2.4). Catalysed by aspartate kinase: NF868_01875, dapG (NF868_07415), NF868_11715.
Step 2: 4-Phospho-L-aspartate => L-Aspartate 4-semialdehyde. L-Aspartate 4-semialdehyde + Orthophosphate + NADP+ <=> 4-Phospho-L-aspartate + NADPH + H+ (R02291, EC 1.2.1.11). Catalysed by aspartate-semialdehyde dehydrogenase: asd (NF868_07410).
Step 3: L-Aspartate 4-semialdehyde => (2S,4S)-4-Hydroxy-2,3,4,5-tetrahydrodipicolinate. L-Aspartate 4-semialdehyde + Pyruvate <=> (2S,4S)-4-Hydroxy-2,3,4,5-tetrahydrodipicolinate + H2O (R10147, EC 4.3.3.7). Catalysed by 4-hydroxy-tetrahydrodipicolinate synthase: NF868_01625, dapA (NF868_07420).
Step 4: (2S,4S)-4-Hydroxy-2,3,4,5-tetrahydrodipicolinate => 2,3,4,5-Tetrahydrodipicolinate. 2,3,4,5-Tetrahydrodipicolinate + NAD+ + H2O <=> (2S,4S)-4-Hydroxy-2,3,4,5-tetrahydrodipicolinate + NADH + H+ (R04198, EC 1.17.1.8). Catalysed by 4-hydroxy-tetrahydrodipicolinate reductase: dapB (NF868_08940). Alternatively: 2,3,4,5-Tetrahydrodipicolinate + NADP+ + H2O <=> (2S,4S)-4-Hydroxy-2,3,4,5-tetrahydrodipicolinate + NADPH + H+ (R04199, EC 1.17.1.8). Catalysed by 4-hydroxy-tetrahydrodipicolinate reductase: dapB.
Step 5: 2,3,4,5-Tetrahydrodipicolinate => N-Acetyl-L-2-amino-6-oxopimelate. 2,3,4,5-Tetrahydrodipicolinate + Acetyl-CoA + H2O <=> N-Acetyl-L-2-amino-6-oxopimelate + CoA (R04364, EC 2.3.1.89). Catalysed by tetrahydrodipicolinate N-acetyltransferase: dapD (NF868_06095).
Step 6: N-Acetyl-L-2-amino-6-oxopimelate => N6-Acetyl-LL-2,6-diaminoheptanedioate. Reaction R04467.
Step 7: N6-Acetyl-LL-2,6-diaminoheptanedioate <=> LL-2,6-Diaminoheptanedioate. N6-Acetyl-LL-2,6-diaminoheptanedioate + H2O <=> Acetate + LL-2,6-Diaminoheptanedioate (R02733, EC 3.5.1.47). Catalysed by N-acetyldiaminopimelate deacetylase: NF868_06100.
Step 8: LL-2,6-Diaminoheptanedioate <=> meso-2,6-Diaminoheptanedioate (R02735, EC 5.1.1.7). Catalysed by diaminopimelate epimerase: dapF (NF868_13620).
Step 9: meso-2,6-Diaminoheptanedioate => L-Lysine. meso-2,6-Diaminoheptanedioate <=> L-Lysine + CO2 (R00451, EC 4.1.1.20). Catalysed by diaminopimelate decarboxylase: lysA (NF868_09375).

Reaction sequence 2 (genes listed for only part of it):
Step 1: L-Aspartate => 4-Phospho-L-aspartate. Reaction R00480 (NF868_01875, dapG, NF868_11715), as in step 1 of reaction sequence 1.
Step 2: 4-Phospho-L-aspartate => L-Aspartate 4-semialdehyde. Reaction R02291 (asd), as in step 2 of reaction sequence 1.
Step 3: L-Aspartate 4-semialdehyde => (2S,4S)-4-Hydroxy-2,3,4,5-tetrahydrodipicolinate. Reaction R10147 (NF868_01625, dapA), as in step 3 of reaction sequence 1.
Step 4: (2S,4S)-4-Hydroxy-2,3,4,5-tetrahydrodipicolinate => 2,3,4,5-Tetrahydrodipicolinate. Reaction R04198 (dapB), as in step 4 of reaction sequence 1. Alternatively: Reaction R04199 (dapB), as in step 4 of reaction sequence 1.
Step 5: 2,3,4,5-Tetrahydrodipicolinate => N-Succinyl-2-L-amino-6-oxoheptanedioate. Reaction R04365.
Step 6: N-Succinyl-2-L-amino-6-oxoheptanedioate <=> N-Succinyl-LL-2,6-diaminoheptanedioate. N-Succinyl-LL-2,6-diaminoheptanedioate + 2-Oxoglutarate <=> N-Succinyl-2-L-amino-6-oxoheptanedioate + L-Glutamate (R04475, EC 2.6.1.17). Catalysed by acetylornithine/N-succinyldiaminopimelate aminotransferase: NF868_04980.
Step 7: N-Succinyl-LL-2,6-diaminoheptanedioate => LL-2,6-Diaminoheptanedioate. N-Succinyl-LL-2,6-diaminoheptanedioate + H2O <=> Succinate + LL-2,6-Diaminoheptanedioate (R02734, EC 3.5.1.18). Catalysed by succinyl-diaminopimelate desuccinylase: pepV (NF868_12425).
Step 8: LL-2,6-Diaminoheptanedioate <=> meso-2,6-Diaminoheptanedioate. Reaction R02735 (dapF), as in step 8 of reaction sequence 1.
Step 9: meso-2,6-Diaminoheptanedioate => L-Lysine. Reaction R00451 (lysA), as in step 9 of reaction sequence 1.

Further reactions:
  meso-2,6-Diaminoheptanedioate => UDP-N-acetylmuramoyl-L-alanyl-gamma-D-glutamyl-meso-2,6-diaminopimelate. ATP + UDP-N-acetylmuramoyl-L-alanyl-D-glutamate + meso-2,6-Diaminoheptanedioate <=> ADP + Orthophosphate + UDP-N-acetylmuramoyl-L-alanyl-gamma-D-glutamyl-meso-2,6-diaminopimelate (R02788, EC 6.3.2.13). Catalysed by UDP-N-acetylmuramoyl-L-alanyl-D-glutamate--2,6-diaminopimelate ligase: NF868_06575.
  UDP-N-acetylmuramoyl-L-alanyl-gamma-D-glutamyl-meso-2,6-diaminopimelate => UDP-N-acetylmuramoyl-L-alanyl-D-glutamyl-6-carboxy-L-lysyl-D-alanyl-D-alanine. ATP + UDP-N-acetylmuramoyl-L-alanyl-gamma-D-glutamyl-meso-2,6-diaminopimelate + D-Alanyl-D-alanine <=> ADP + Orthophosphate + UDP-N-acetylmuramoyl-L-alanyl-D-glutamyl-6-carboxy-L-lysyl-D-alanyl-D-alanine (R04617, EC 6.3.2.10). Catalysed by UDP-N-acetylmuramoyl-tripeptide--D-alanyl-D-alanine ligase: NF868_02180.
  L-Homoserine <=> L-Aspartate 4-semialdehyde. L-Homoserine + NAD+ <=> L-Aspartate 4-semialdehyde + NADH + H+ (R01773, EC 1.1.1.3). Catalysed by homoserine dehydrogenase: NF868_13660.
  L-Homoserine <=> L-Aspartate 4-semialdehyde. L-Homoserine + NADP+ <=> L-Aspartate 4-semialdehyde + NADPH + H+ (R01775, EC 1.1.1.3). Catalysed by homoserine dehydrogenase: NF868_13660.

Name of this pathway: Lysine biosynthesis - Bacillus zhangzhouensis
KEGG pathway bzh00300
Class: Metabolism > Amino acid metabolism

Modules complete in this genome:
  Lysine biosynthesis, acetyl-DAP pathway, aspartate => lysine (M00525)
